Organism: Arabidopsis thaliana Ler
Source: LerCyc enzyme list, placed on PMN pathways by enzyme name (computationally predicted pathway/genome database)

Reactions in order:
1. 2 ATP + L-glutamine + hydrogen carbonate + H2O => L-glutamate + carbamoyl phosphate + 2 ADP + phosphate + 2 H+ (EC 6.3.5.5)
   enzyme: carbamoyl phosphate synthetase, encoded by GENE-AXX17_AT3G30260, GENE-AXX17_AT3G19210, GENE-AXX17_AT1G30290
2. L-aspartate + carbamoyl phosphate => H+ + N-carbamoyl-L-aspartate + phosphate (EC 2.1.3.2)
   enzyme: aspartate carbamoyltransferase, encoded by GENE-AXX17_AT3G21670
3. H+ + N-carbamoyl-L-aspartate => (S)-dihydroorotate + H2O (EC 3.5.2.3)
   enzyme: dihydroorotase, encoded by GENE-AXX17_AT4G26610
4. an electron-transfer quinone + (S)-dihydroorotate [in] => an electron-transfer quinol + orotate [in] (EC 1.3.5.2; location: inner membrane (sensu Gram-negative Bacteria))
   enzyme: dihydroorotate dehydrogenase, encoded by GENE-AXX17_AT5G22850, GENE-AXX17_ATUG04390
5. 5-phospho-α-D-ribose 1-diphosphate + orotate => orotidine 5'-phosphate + diphosphate (EC 2.4.2.10)
   enzyme: orotate phosphoribosyltransferase, encoded by GENE-AXX17_AT3G48900
6. orotidine 5'-phosphate + H+ => UMP + CO2 (EC 4.1.1.23)
   enzyme: orotidine-5'-phosphate decarboxylase, encoded by GENE-AXX17_AT3G48900
7. ATP + UMP => ADP + UDP (EC 2.7.4.22, 2.7.4.14)
   enzyme: UMP kinase, encoded by GENE-AXX17_AT3G19840, GENE-AXX17_AT3G09730, GENE-AXX17_AT4G29190, GENE-AXX17_AT5G26420, GENE-AXX17_AT3G54590
8. ATP + UDP => ADP + UTP (EC 2.7.4.6)
   no enzyme is linked to this step in the database
9. ATP + UTP + L-glutamine + H2O => 2 H+ + ADP + phosphate + CTP + L-glutamate (EC 6.3.4.2)
   enzyme: CTP synthetase, encoded by GENE-AXX17_AT1G31380, GENE-AXX17_AT2G31450, GENE-AXX17_AT4G02700, GENE-AXX17_AT3G12710, GENE-AXX17_AT4G23790
10. UDP + a reduced thioredoxin => dUDP + an oxidized thioredoxin + H2O (EC 1.17.4.1)
   enzyme: ribonucleoside-diphosphate reductase, encoded by GENE-AXX17_AT3G25090, GENE-AXX17_AT2G17330, GENE-AXX17_AT5G38690, GENE-AXX17_AT3G29500
11. ATP + dUDP => ADP + dUTP (EC 2.7.4.6)
   no enzyme is linked to this step in the database
12. dUTP + H2O => H+ + dUMP + diphosphate (EC 3.6.1.23, 3.6.1.9)
   enzyme: dUTP diphosphatase, encoded by GENE-AXX17_AT3G40860
13. a 5,10-methylenetetrahydrofolate + dUMP => dTMP + a 7,8-dihydrofolate (EC 2.1.1.45)
   enzyme: thymidylate synthase, encoded by GENE-AXX17_AT2G11420, GENE-AXX17_AT2G11440, GENE-AXX17_AT2G17080, GENE-AXX17_AT4G39570
14. ATP + dTMP => ADP + dTDP (EC 2.7.4.12, 2.7.4.13, 2.7.4.9)
   enzyme: dTMP kinase, encoded by GENE-AXX17_AT1G42080, GENE-AXX17_AT5G58850
15. ATP + dTDP => ADP + dTTP (EC 2.7.4.6)
   no enzyme is linked to this step in the database
16. H2O + CTP => H+ + phosphate + CDP (EC 3.6.1.15)
   no enzyme is linked to this step in the database
17. CDP + a reduced thioredoxin => dCDP + an oxidized thioredoxin + H2O (EC 1.17.4.1)
   enzyme: ribonucleoside-diphosphate reductase, encoded by GENE-AXX17_AT3G25090, GENE-AXX17_AT2G17330, GENE-AXX17_AT5G38690, GENE-AXX17_AT3G29500
18. ATP + dCDP => ADP + dCTP (EC 2.7.4.6)
   no enzyme is linked to this step in the database

Genes (29): GENE-AXX17_AT3G30260, GENE-AXX17_AT3G19210, GENE-AXX17_AT1G30290, GENE-AXX17_AT3G21670, GENE-AXX17_AT4G26610, GENE-AXX17_AT5G22850, GENE-AXX17_ATUG04390, GENE-AXX17_AT3G48900, GENE-AXX17_AT3G19840, GENE-AXX17_AT3G09730, GENE-AXX17_AT4G29190, GENE-AXX17_AT5G26420, GENE-AXX17_AT3G54590, GENE-AXX17_AT1G31380, GENE-AXX17_AT2G31450, GENE-AXX17_AT4G02700, GENE-AXX17_AT3G12710, GENE-AXX17_AT4G23790, GENE-AXX17_AT3G25090, GENE-AXX17_AT2G17330, GENE-AXX17_AT5G38690, GENE-AXX17_AT3G29500, GENE-AXX17_AT3G40860, GENE-AXX17_AT2G11420, GENE-AXX17_AT2G11440, GENE-AXX17_AT2G17080, GENE-AXX17_AT4G39570, GENE-AXX17_AT1G42080, GENE-AXX17_AT5G58850

This is the pathway superpathway of pyrimidine deoxyribonucleotides de novo biosynthesis

Identifier: PWY-7211
Pathway class: Pyrimidine Deoxyribonucleotide De Novo Biosynthesis
Sub-pathways: UTP and CTP de novo biosynthesis; UMP biosynthesis I; superpathway of pyrimidine ribonucleotides de novo biosynthesis; pyrimidine deoxyribonucleotides de novo biosynthesis I
Linked pathways: L-glutamine -> L-glutamine biosynthesis I; L-aspartate -> L-aspartate biosynthesis

Summary (from the reference record of this pathway):
General Background Pyrimidine and purine nucleoside triphosphates are the activated precursors of DNA and RNA. The pyrimidine deoxyribonucleoside triphosphate dCTP and dTTP are incorporated into DNA while the ribonucleoside triphosphates CTP and UTP are incorporated into RNA. In addition, their diphosphates form activated derivatives of other molecules, such as UDP-α-D-glucose, CMP-3-deoxy-β-D-manno-octulosonate and dTDP-α-D-fucopyranose, for use in biosynthesis of polysaccharides, glycoproteins and phospholipids [PMID 9576794, 12369616, 16024685, 16669783]. In addition to de novo biosynthesis, salvage pathways reutilize exogenous free bases and nucleosides and some of the resulting pyrimidine nucleotides can enter the de novo biosynthesis pathways (see pyrimidine ribonucleosides salvage I, pyrimidine nucleobases salvage I and pyrimidine deoxyribonucleosides salvage). The de novo biosynthetic pathways consume relatively large amounts of high energy phosphate and reducing power, and thus organisms prefer to use salvage pathways when possible. However, the de novo biosynthetic pathways are necessary when exogenous precursors are limiting. In order to conserve resources, the de novo pathways are regulated both by allosteric enzymes and at the gene expression level. These essential, evolutionarily conserved biosynthetic and salvage pathways are found in both prokaryotes and eukaryotes. The pyrimidine nucleotide de novo biosynthetic pathway derives in part from the central metabolic precursors oxaloacetate and D-ribose 5-phosphate. L-aspartate, a precursor of pyrimidine ribonucleotides, is derived from oxaloacetate, which is generated in the TCA cycle. About This Pathway This superpathway illustrates the universal do novo biosynthetic route for producing pyrimidine ribonucleotides (CDP and UDP), and the most common route in which these ribonucleotides are converted to the deoxyribonucleotides, including the DNA-specific thymine deoxyribonucleoside triphosphate dTTP. This pathway is universal, and is found in archaea, bacteria, fungi, plants and animals. Deoxyribonucleotides are synthesized by reduction of ribonucleotides at the C2' position, which in this pathway is catalyzed by the rate-limiting enzyme EC 1.17.4.1, ribonucleoside-diphosphate reductase. Since this enzyme, which plays a central role in DNA replication and repair, can only perform the reduction of nucleoside-diphosphates, the conversion of the product of de novo biosynthesis, UMP, to a deoxyuridine form requires phosphorylation to UDP followed by reduction to dUDP. Likewise, reduction of the first cytidine-nucleotide that is formed de novo, CTP, to a deoxycytidine form requires dephosphorylation to CDP followed by reduction to dCDP. Formation of the DNA-specific end product dTTP requires reductive methylation of dUMP to dTMP by 5,10-methylenetetrahydropteroyl mono-L-glutamate catalyzed by thymidylate synthase (EC 2.1.1.45). The enzyme only accepts the mono-phosphorylated form dUMP. Thus, the first deoxyuridine nucleotide that is formed, dUDP, needs to be converted to the monophosphate form. This is done in two steps - phosphorylation to dUTP, followed by the removal of a diphosphate group, resulting in dUMP. Once dTMP is formed, two phosphorylations follow to form dTTP. The first step is catalyzed by the highly specific thymidylate kinase, while the second step is catalyzed by the broad substrate range enzyme nucleoside diphosphate kinase. In organisms that contain the enzyme dCTP deaminase (EC 3.5.4.13"), a second route forms dUMP from dCDP. dCDP is phosphorylated to dCTP, followed by deamination to dUTP and hydrolysis to dUMP (see pyrimidine deoxyribonucleotides de novo biosynthesis II).
